L-rhamnose metabolism in Limimaricola pyoseonensis

Class: Carbohydrate metabolism. Proteins placed by automatic annotation (unreviewed entries).

Member: L-rhamnose mutarotase (EC 5.1.3.32). Genes: rhaM (SAMN04488567_3134, A0A1G7HFE3)
  alpha-L-rhamnose = beta-L-rhamnose [RHEA:25584]
